EMBL GEMs Cohnella kolymensis VKM B 2846: Alternate Carbon Metabolism
Organism: Cohnella kolymensis VKM B 2846
84 reactions and 88 genes.
The model file names no subsystems; reactions are grouped by the subsystem or pathway that their identifiers have in BiGG, VMH, KEGG or MetaCyc, so a group may be only a fragment of its pathway.

- (S)-Propane-1,2-diol [extracellular space] <-> (S)-Propane-1,2-diol [cytosol]. S-Propane-1,2-diol facilitated transport, no gene assigned.
- H+ + L-Lactaldehyde + NADH <-> (S)-Propane-1,2-diol + NAD+ in the cytosol. Lacaldehyde reductase (S-propane-1,2-diol forming) (EC 1.1.1.77), encoded by WP_041060438.1 or WP_052475864.1 or WP_082033959.1.
- H+ + NADH + 2-Dehydro-D-gluconate -> D-Gluconate + NAD+ in the cytosol. 2-dehydro-D-gluconate reductase (NADH), encoded by WP_041058988.1.
- 5-Dehydro-D-gluconate + H+ + NADPH <-> D-Gluconate + NADP+ in the cytosol. 5-dehydro-D-gluconate reductase (EC 1.1.1.69), encoded by WP_041059899.1.
- H+ + NADPH + 2-Dehydro-D-gluconate -> D-Gluconate + NADP+ in the cytosol. 2-dehydro-D-gluconate reductase (NADPH) (EC 1.1.1.215), encoded by WP_041058988.1.
- H2O + 2-Hydroxyhepta-2-4-dienedioate -> 2,4-Dihydroxyhept-2-enedioate in the cytosol. 2hh24dd hydratase, encoded by WP_041058276.1 or WP_041062473.1.
- 2,4-Dihydroxyhept-2-enedioate -> Pyruvate + Succinic semialdehyde in the cytosol. 2,4-dihydroxyhept-2-ene-1,7-dioic acid aldolase (EC 4.1.2.52), no gene assigned.
- Methylisocitrate <-> Pyruvate + Succinate in the cytosol. Methylisocitrate lyase (EC 4.1.3.30), encoded by WP_041064000.1.
- Propanoyl-CoA + Succinate -> Propionate (n-C3:0) + Succinyl-CoA in the cytosol. Propanoyl-CoA: succinate CoA-transferase (EC 2.8.3.1), encoded by WP_041063925.1.
- ADP + Propanoyl phosphate <-> ATP + Propionate (n-C3:0) in the cytosol. Propionate kinase (EC 2.7.2.15), encoded by WP_041062080.1.
- Succinyl-CoA -> (R)-Methylmalonyl-CoA in the cytosol. Methylmalonyl-CoA mutase (EC 5.4.99.2), encoded by WP_052475921.1.
- (R)-Methylmalonyl-CoA <-> (S)-Methylmalonyl-CoA in the cytosol. Methylmalonyl-CoA epimerase (EC 5.1.99.1), encoded by WP_041062724.1.
- N-acetylmuramate 6-phosphate + H2O -> N-Acetyl-D-glucosamine 6-phosphate + D-Lactate in the cytosol. N-acetylmuramate 6-phosphate hydrolase (EC 4.2.1.126), encoded by WP_082034047.1.
- N-Acetyl-D-glucosamine 6-phosphate + H2O -> Acetate + D-Glucosamine 6-phosphate in the cytosol. N-acetylglucosamine-6-phosphate deacetylase (EC 3.5.1.25), encoded by WP_041060745.1 or WP_041060769.1.
- D-Glucosamine 6-phosphate + H2O -> D-Fructose 6-phosphate + Ammonium in the cytosol. Glucosamine-6-phosphate deaminase (EC 3.5.99.6), encoded by WP_041060767.1 or WP_041060919.1.
- D-Fructose 6-phosphate + H2O -> D-Fructose + Phosphate in the cytosol. D-fructose 6-phosphate phosphatase, encoded by WP_052475916.1.
- ATP + D-Fructose -> ADP + D-Fructose 6-phosphate + H+ in the cytosol. Hexokinase (D-fructose:ATP) (EC 2.7.1.4), encoded by WP_041061707.1.
- D-Mannitol 1-phosphate + NAD+ <-> D-Fructose 6-phosphate + H+ + NADH in the cytosol. Mannitol-1-phosphate 5-dehydrogenase (EC 1.1.1.17), encoded by WP_041061522.1.
- D-Mannose 6-phosphate <-> D-Fructose 6-phosphate in the cytosol. Mannose-6-phosphate isomerase (EC 5.3.1.8), encoded by WP_041063149.1.
- N-Acetyl-D-mannosamine 6-phosphate <-> N-Acetyl-D-glucosamine 6-phosphate in the cytosol. N-acetylmannosamine 6-phosphate epimerase (EC 5.1.3.9), encoded by WP_052476053.1.
- Methanol + NAD+ <-> Formaldehyde + H+ + NADH in the cytosol. Alcohol dehydrogenase (methanol) (EC 1.1.1.244), encoded by WP_082033959.1.
- D-Glyceraldehyde + H+ + NADH <-> Glycerol + NAD+ in the cytosol. Alcohol dehydrogenase (glycerol) (EC 1.1.1.72), encoded by WP_052475864.1.
- Glycerol + NAD+ -> Dihydroxyacetone + H+ + NADH in the cytosol. Glycerol dehydrogenase (EC 1.1.1.6), no gene assigned.
- Dihydroxyacetone + Phosphoenolpyruvate -> Dihydroxyacetone phosphate + Pyruvate in the cytosol. Dihydroxyacetone phosphotransferase (EC 2.7.1.121), encoded by WP_041059375.1 and WP_041059377.1 and WP_041059380.1 and WP_041059457.1 and WP_041062155.1.
- D-Tagatose 1,6-biphosphate <-> Dihydroxyacetone phosphate + Glyceraldehyde 3-phosphate in the cytosol. Tagatose-bisphosphate aldolase (EC 4.1.2.40), no gene assigned.
- ATP + Glycerol -> ADP + Glycerol 3-phosphate + H+ in the cytosol. Glycerol kinase (EC 2.7.1.30), encoded by WP_041059389.1 or WP_041062972.1.
- Glycerol 3-phosphate + H2O -> Glycerol + Phosphate in the cytosol. Glycerol-3-phosphatase (EC 3.1.3.21), encoded by WP_052475916.1.
- NAD+ + Butanol <-> Butanal + H+ + NADH in the cytosol. Alcohol dehydrogenase (butanol) (EC 1.1.1, 1.1.1.-), encoded by WP_052475864.1 or WP_082033959.1.
- Butanal + H2O + NAD+ -> Butyrate (n-C4:0) + 2 H+ + NADH in the cytosol. Aldehyde dehydrogenase (butanal, NAD), encoded by WP_041062366.1.
- H2O + NADP+ + Propanal -> 2 H+ + NADPH + Propionate (n-C3:0) in the cytosol. Aldehyde dehydrogenase (propanal, NADP), encoded by WP_041059213.1.
- Allantoate + 2 H+ + 2 H2O -> CO2 + 2 Ammonium + (-)-Ureidoglycolate in the cytosol. Allantoate amidohydrolase (EC 3.5.3.9), encoded by WP_041060759.1.
- N-Acetyl-D-mannosamine + ATP -> N-Acetyl-D-mannosamine 6-phosphate + ADP + H+ in the cytosol. N-acetyl-D-mannosamine kinase (EC 2.7.1.60), no gene assigned.
- D Arabinose <-> D-Ribulose in the cytosol. L-fucose isomerase (EC 5.3.1.3), encoded by WP_041065836.1.
- L-Arabinose <-> L-Ribulose in the cytosol. L-arabinose isomerase (EC 5.3.1.4), no gene assigned.
- ATP + L-Ribulose -> ADP + H+ + L-Ribulose 5-phosphate in the cytosol. L-ribulokinase (L-ribulose) (EC 2.7.1.16), encoded by WP_041062354.1.
- L-Ribulose 5-phosphate <-> D-Xylulose 5-phosphate in the cytosol. L-ribulose-phosphate 4-epimerase (EC 5.1.3.4), encoded by WP_041058383.1.
- L-Arginine + H2O -> L-Citrulline + Ammonium in the cytosol. Arginine deiminase (EC 3.5.3.6), encoded by WP_041063922.1.
- H2O + Cyclic diguanosine monophosphate -> H+ + 5-Phosphoguanylyl(3->5)guanosine in the cytosol. 3,5-cyclic-nucleotide phosphodiesterase, encoded by WP_041058822.1 or WP_041060917.1 or WP_041062960.1 or WP_052475834.1 or WP_052475835.1 or WP_052475884.1 or WP_052476009.1 or WP_052476089.1 or WP_082033999.1.
- 2-Dehydro-3-deoxy-D-gluconate + ATP -> 2-Dehydro-3-deoxy-D-gluconate 6-phosphate + ADP + H+ in the cytosol. 2-dehydro-3-deoxygluconokinase (EC 2.7.1.45), encoded by WP_041067379.1.
- ATP + Deoxyribose -> 2-Deoxy-D-ribose 5-phosphate + ADP + H+ in the cytosol. Deoxyribokinase (EC 2.7.1.15), encoded by WP_082034144.1.
- 2-Deoxy-D-ribose 5-phosphate -> Acetaldehyde + Glyceraldehyde 3-phosphate in the cytosol. Deoxyribose-phosphate aldolase (EC 4.1.2.4), encoded by WP_041060123.1 or WP_041060578.1.
- Acetaldehyde + H2O + NAD+ -> Acetate + 2 H+ + NADH in the cytosol. Aldehyde dehydrogenase (acetaldehyde, NAD) (EC 1.2.1.5), encoded by WP_041059213.1 or WP_041060438.1 or WP_041062366.1 or WP_052475863.1 or WP_082033974.1.
- Acetaldehyde + H2O + NADP+ -> Acetate + 2 H+ + NADPH in the cytosol. Aldehyde dehydrogenase (acetaldehyde, NADP) (EC 1.2.1.5), encoded by WP_041059213.1.
- 2-Deoxy-D-ribose 1-phosphate <-> 2-Deoxy-D-ribose 5-phosphate in the cytosol. Phosphopentomutase 2 (deoxyribose) (EC 5.4.2.7), encoded by WP_041067142.1.
- H2O + Sucrose 6-phosphate -> D-Fructose + D-Glucose 6-phosphate in the cytosol. Beta-fructofuranosidase (EC 3.2.1.26), encoded by WP_082034124.1.
- D-Glucose 1-phosphate <-> D-Glucose 6-phosphate in the cytosol. Phosphoglucomutase (EC 5.4.2.5), encoded by WP_041061952.1.
- D-Glucose 6-phosphate + UDPglucose -> H+ + Alpha,alpha'-Trehalose 6-phosphate + UDP in the cytosol. Alpha,alpha-trehalose-phosphate synthase (UDP-forming) (EC 2.4.1.15), no gene assigned.
- H2O + Alpha,alpha'-Trehalose 6-phosphate -> D-Glucose 6-phosphate + D-Glucose in the cytosol. Trehalose-6-phosphate hydrolase (EC 3.2.1.93), encoded by WP_041067888.1.
- H2O + Melibiose -> D-Galactose + D-Glucose in the cytosol. A-galactosidase (melibiose) (EC 3.2.1.22), encoded by WP_041058888.1 or WP_041060892.1.
- ATP + D-Galactose <-> ADP + Alpha-D-Galactose 1-phosphate + H+ in the cytosol. Galactokinase (EC 2.7.1.6), encoded by WP_041060679.1.
- Galactitol 1-phosphate + NAD+ <-> H+ + NADH + D-Tagatose 6-phosphate in the cytosol. Galactitol-1-phosphate dehydrogenase (EC 1.1.1.251, 1.1.1.), encoded by WP_041062442.1 or WP_041063982.1.
- ATP + D-Tagatose 6-phosphate -> ADP + H+ + D-Tagatose 1,6-biphosphate in the cytosol. Phosphofructokinase (EC 2.7.1.56), encoded by WP_041060118.1 or WP_041060972.1.
- Hydroxypyruvate <-> 2-Hydroxy-3-oxopropanoate in the cytosol. Hydroxypyruvate isomerase (EC 5.3.1.22), encoded by WP_041066387.1.
- 2-Hydroxy-3-oxopropanoate + H+ + NADH <-> (R)-Glycerate + NAD+ in the cytosol. Tartronate semialdehyde reductase (EC 1.1.1.60), encoded by WP_041062192.1 or WP_041062679.1.
- H+ + Hydroxypyruvate + NADH -> (R)-Glycerate + NAD+ in the cytosol. Hydroxypyruvate reductase (NADH) (EC 1.1.1.81), encoded by WP_041058988.1 or WP_041066109.1 or WP_052475870.1 or WP_052476476.1.
- H+ + Hydroxypyruvate + NADPH -> (R)-Glycerate + NADP+ in the cytosol. Hydroxypyruvate reductase (NADPH) (EC 1.1.1.81), encoded by WP_041058988.1.
- 5-Dehydro-D-gluconate + H+ + NADH <-> L-Idonate + NAD+ in the cytosol. L-idonate 5-dehydrogenase (EC 1.1.1.366), no gene assigned.
- Myo-Inositol + NADP+ <-> H+ + NADPH + 2-Inosose in the cytosol. Ketoinositol reductase, encoded by WP_041062708.1 or WP_041063984.1.
- H2O + L-Lactaldehyde + NAD+ -> 2 H+ + L-Lactate + NADH in the cytosol. Lactaldehyde dehydrogenase (EC 1.2.1.22), encoded by WP_041059213.1 or WP_041062366.1 or WP_082033974.1.
- D-Malate + NAD+ -> CO2 + NADH + Pyruvate in the cytosol. Malate decarboxylating oxidoreductase (decarboxylating) (EC 1.1.1.83), encoded by WP_041058932.1.
- H2O + Maltoheptaose -> D-Glucose + Maltohexaose in the cytosol. Maltodextrin glucosidase (maltoheptaose) (EC 3.2.1.20), encoded by WP_041060892.1 or WP_041067888.1.
- H2O + Maltohexaose -> D-Glucose + Maltopentaose in the cytosol. Maltodextrin glucosidase (maltohexaose) (EC 3.2.1.20), encoded by WP_041060892.1 or WP_041067888.1.
- H2O + Maltopentaose -> D-Glucose + Maltotetraose in the cytosol. Maltodextrin glucosidase (maltopentaose) (EC 3.2.1.74), encoded by WP_041060892.1 or WP_041067888.1.
- H2O + Maltotetraose -> D-Glucose + Maltotriose in the cytosol. Maltodextrin glucosidase (maltotetraose), encoded by WP_041060892.1 or WP_041067888.1.
- H2O + Maltotriose -> D-Glucose + Maltose in the cytosol. Maltodextrin glucosidase (maltotriose) (EC 3.2.1.20), encoded by WP_041060892.1 or WP_041067888.1.
- 2-Oxobutanoate + CoA -> Formate + Propanoyl-CoA in the cytosol. 2-Oxobutanoate formate lyase (EC 2.3.1.54), encoded by WP_041062074.1 and WP_041062075.1.
- H2O + Oxaloacetate + Propanoyl-CoA -> 2-Methylcitrate + CoA + H+ in the cytosol. 2-methylcitrate synthase (EC 2.3.3.5), encoded by WP_041066352.1.
- 2-Methylcitrate -> Cis-2-Methylaconitate + H2O in the cytosol. 2-methylcitrate dehydratase (EC 4.2.1.79), encoded by WP_041064002.1.
- Cis-2-Methylaconitate + H2O <-> Methylisocitrate in the cytosol. 2-methylisocitrate dehydratase (EC 4.2.1.99), encoded by WP_041058785.1.
- 2-Oxobutanoate + CoA + Ferredoxin (oxidized form 4:2) <-> CO2 + H+ + Propanoyl-CoA + Ferredoxin (reduced form 4:2) in the cytosol. Pyruvate synthase, no gene assigned.
- Phosphate + Propanoyl-CoA -> CoA + Propanoyl phosphate in the cytosol. Phosphate acetyltransferase (EC 2.3.1.8), no gene assigned.
- H2O + 2-Oxopent-4-enoate -> 4-Hydroxy-2-oxopentanoate in the cytosol. 2-oxopent-4-enoate hydratase (EC 4.2.1.80), encoded by WP_041062464.1 or WP_041062473.1.
- 4-Hydroxy-2-oxopentanoate -> Acetaldehyde + Pyruvate in the cytosol. 4-hydroxy-2-oxopentanoate aldolase (EC 4.1.3.39), encoded by WP_041062470.1 or WP_041063228.1.
- 2-Phosphoglycolate + H2O -> Glycolate + Phosphate in the cytosol. Phosphoglycolate phosphatase (EC 3.1.3.18), encoded by WP_041061782.1 or WP_041068122.1 or WP_082034204.1.
- D-Mannose 1-phosphate <-> D-Mannose 6-phosphate in the cytosol. Phosphomannomutase (EC 5.4.2.8), encoded by WP_041061227.1.
- H2O + D-Mannose 6-phosphate -> D-Mannose + Phosphate in the cytosol. Mannose 6-phosphate phosphatase, encoded by WP_052475916.1 or WP_052476352.1.
- ATP + D-Mannose -> ADP + H+ + D-Mannose 6-phosphate in the cytosol. Hexokinase (D-mannose:ATP) (EC 2.7.1.7), no gene assigned.
- Alpha-D-Ribose 1-phosphate <-> Alpha-D-Ribose 5-phosphate in the cytosol. Phosphopentomutase (EC 5.4.2, 5.4.2.2, 5.4.2.7), encoded by WP_041067142.1.
- H2O + Alpha-D-Ribose 5-phosphate -> Phosphate + D-Ribose in the cytosol. Ribose 5-phosphate phosphatase, encoded by WP_052475916.1.
- ATP + D-Ribose -> ADP + H+ + Alpha-D-Ribose 5-phosphate in the cytosol. Ribokinase (EC 2.7.1.15), encoded by WP_082034144.1.
- H2O + Sucrose -> D-Fructose + D-Glucose in the cytosol. Sucrose hydrolyzing enzyme (EC 3.2.1.48), encoded by WP_041067888.1 or WP_082034124.1.
- UDPglucose <-> UDPgalactose in the cytosol. UDPglucose 4-epimerase (EC 5.1.3.2), encoded by WP_041060252.1 or WP_041060256.1 or WP_041060677.1.
- D-Xylose <-> D-Xylulose in the cytosol. Xylose isomerase (EC 5.3.1.5), no gene assigned.
- ATP + D-Xylulose -> ADP + H+ + D-Xylulose 5-phosphate in the cytosol. Xylulokinase (EC 2.7.1.17), encoded by WP_041058867.1 or WP_041062354.1.

Genes: WP_041058988.1, WP_041058276.1, WP_041062473.1, WP_041059899.1, WP_082034047.1, WP_041060745.1, WP_041060769.1, WP_082033959.1, WP_052475864.1, WP_041059213.1, WP_041060438.1, WP_041062366.1, WP_052475863.1, WP_082033974.1, WP_041060759.1, WP_052476053.1, WP_041065836.1, WP_041063922.1, WP_041058822.1, WP_041060917.1, WP_041062960.1, WP_052475834.1, WP_052475835.1, WP_052475884.1, WP_052476009.1, WP_052476089.1, WP_082033999.1, WP_041067379.1, WP_041059375.1, WP_041059377.1, WP_041059380.1, WP_041059457.1, WP_041062155.1, WP_082034144.1, WP_041060123.1, WP_041060578.1, WP_052475916.1, WP_082034124.1, WP_041060767.1, WP_041060919.1, WP_041060679.1, WP_041058888.1, WP_041060892.1, WP_041062442.1, WP_041063982.1, WP_041059389.1, WP_041062972.1, WP_041061707.1, WP_041062470.1, WP_041063228.1, WP_041066387.1, WP_041066109.1, WP_052475870.1, WP_052476476.1, WP_041062708.1, WP_041063984.1, WP_041061522.1, WP_041058932.1, WP_041063149.1, WP_041064002.1, WP_041064000.1, WP_041066352.1, WP_041058785.1, WP_041067888.1, WP_041062724.1, WP_052475921.1, WP_052476352.1, WP_041062074.1, WP_041062075.1, WP_041062464.1, WP_041060118.1, WP_041060972.1, WP_041061782.1, WP_041068122.1, WP_082034204.1, WP_041061952.1, WP_041061227.1, WP_041062080.1, WP_041063925.1, WP_041067142.1, WP_041062354.1, WP_041058383.1, WP_041062192.1, WP_041062679.1, WP_041060252.1, WP_041060256.1, WP_041060677.1, WP_041058867.1